# Cysteine and methionine metabolism - Acinetobacter lwoffii
KEGG pathway alw00270
Organism: Acinetobacter lwoffii (Prokaryotes > Bacteria > other Gammaproteobacteria > Acinetobacter)
Derived from the reference map by orthology, which does not show that the pathway is active here.
Class: Metabolism > Amino acid metabolism

[Cysteine biosynthesis, serine => cysteine (module M00021, complete in this genome)]
Step 1: L-Serine <=> O-Acetyl-L-serine. L-Serine + Acetyl-CoA <=> O-Acetyl-L-serine + CoA (R00586, EC 2.3.1.30). Catalysed by serine O-acetyltransferase: cysE (FOB21_16425), FOB21_09540.
Step 2: O-Acetyl-L-serine + Hydrogen sulfide => L-Cysteine. O-Acetyl-L-serine + Hydrogen sulfide <=> L-Cysteine + Acetate (R00897, EC 2.5.1.47). Catalysed by cysteine synthase: cysK (FOB21_02020).

[Methionine biosynthesis, aspartate => homoserine => methionine (module M00017, partly present)]
Step 1: L-Aspartate => 4-Phospho-L-aspartate. ATP + L-Aspartate <=> ADP + 4-Phospho-L-aspartate (R00480, EC 2.7.2.4). Catalysed by aspartate kinase: FOB21_03995.
Step 2: 4-Phospho-L-aspartate => L-Aspartate 4-semialdehyde. L-Aspartate 4-semialdehyde + Orthophosphate + NADP+ <=> 4-Phospho-L-aspartate + NADPH + H+ (R02291, EC 1.2.1.11). Catalysed by aspartate-semialdehyde dehydrogenase: asd (FOB21_11910).
Step 3: L-Aspartate 4-semialdehyde <=> L-Homoserine. L-Homoserine + NAD+ <=> L-Aspartate 4-semialdehyde + NADH + H+ (R01773, EC 1.1.1.3). Catalysed by homoserine dehydrogenase: FOB21_08435. Alternatively: L-Homoserine + NADP+ <=> L-Aspartate 4-semialdehyde + NADPH + H+ (R01775, EC 1.1.1.3). Catalysed by homoserine dehydrogenase: FOB21_08435.
Step 4: L-Homoserine <=> O-Succinyl-L-homoserine. Succinyl-CoA + L-Homoserine <=> CoA + O-Succinyl-L-homoserine (R01777, EC 2.3.1.46). Catalysed by homoserine O-acetyltransferase/O-succinyltransferase: FOB21_12125.
Step 5: O-Succinyl-L-homoserine => L-Cystathionine. Reaction R03260. No gene is listed for this step.
Step 6: From the product of step 3: L-Homoserine => O-Phospho-L-homoserine. Reaction R01771. No gene is listed for this step.
Step 7: O-Phospho-L-homoserine => L-Cystathionine. Reaction R13363. No gene is listed for this step.
Step 8: L-Cystathionine => L-Homocysteine. L-Cystathionine + H2O <=> L-Homocysteine + Ammonia + Pyruvate (R01286, EC 4.4.1.13). Catalysed by cysteine-S-conjugate beta-lyase: FOB21_07570.
Step 9: L-Homocysteine => L-Methionine. 5-Methyltetrahydrofolate + L-Homocysteine <=> Tetrahydrofolate + L-Methionine (R00946, EC 2.1.1.13). Catalysed by 5-methyltetrahydrofolate--homocysteine methyltransferase: metH (FOB21_14230). Alternatively: 5-Methyltetrahydropteroyltri-L-glutamate + L-Homocysteine <=> Tetrahydropteroyltri-L-glutamate + L-Methionine (R04405, EC 2.1.1.14). Catalysed by 5-methyltetrahydropteroyltriglutamate--homocysteine methyltransferase: FOB21_00675.

[Methionine degradation (module M00035, partly present)]
Step 1: L-Methionine => S-Adenosyl-L-methionine. Orthophosphate + Diphosphate + S-Adenosyl-L-methionine <=> ATP + L-Methionine + H2O (R00177, EC 2.5.1.6). Catalysed by S-adenosylmethionine synthetase: FOB21_16255.
Step 2: S-Adenosyl-L-methionine => S-Adenosyl-L-homocysteine. Reaction R04858. No gene is listed for this step.
Step 3: S-Adenosyl-L-homocysteine => L-Homocysteine. S-Adenosyl-L-homocysteine + H2O <=> Adenosine + L-Homocysteine (R00192, EC 3.13.2.1). Catalysed by adenosylhomocysteinase: FOB21_05290.
Step 4: L-Serine + L-Homocysteine => L-Cystathionine. Reaction R01290. No gene is listed for this step.

[Further reactions]
  5'-Methylthioadenosine => 5-Methylthio-D-ribose. 5'-Methylthioadenosine + H2O <=> Adenine + 5-Methylthio-D-ribose (R01401, EC 3.2.2.9). Catalysed by adenosylhomocysteine nucleosidase: FOB21_10175.
  5'-Methylthioadenosine => S-Methyl-5-thio-D-ribose 1-phosphate. 5'-Methylthioadenosine + Orthophosphate <=> Adenine + S-Methyl-5-thio-D-ribose 1-phosphate (R01402, EC 2.4.2.28). Catalysed by purine-nucleoside/S-methyl-5'-thioadenosine phosphorylase / adenosine deaminase: pgeF (FOB21_05550).
  S-Adenosyl-L-homocysteine => S-Ribosyl-L-homocysteine. S-Adenosyl-L-homocysteine + H2O <=> S-Ribosyl-L-homocysteine + Adenine (R00194, EC 3.2.2.9). Catalysed by adenosylhomocysteine nucleosidase: FOB21_10175.
  Methanethiol => L-Methionine. O-Acetyl-L-homoserine + Methanethiol <=> L-Methionine + Acetate (R00651, EC 2.5.1.49). Catalysed by O-acetylhomoserine (thiol)-lyase: FOB21_08175.
  L-Homoserine => O-Acetyl-L-homoserine. Acetyl-CoA + L-Homoserine <=> CoA + O-Acetyl-L-homoserine (R01776, EC 2.3.1.31). Catalysed by homoserine O-acetyltransferase/O-succinyltransferase: FOB21_12125.
  O-Acetyl-L-homoserine => L-Homocysteine. O-Acetyl-L-homoserine + Hydrogen sulfide <=> L-Homocysteine + Acetate (R01287, EC 2.5.1.49). Catalysed by O-acetylhomoserine (thiol)-lyase: FOB21_08175.
  O-Acetyl-L-homoserine => L-Homocysteine. O-Acetyl-L-homoserine + Thiosulfate + Thioredoxin + H+ <=> L-Homocysteine + Sulfite + Thioredoxin disulfide + Acetate (R02026). Catalysed by O-acetylhomoserine (thiol)-lyase: FOB21_08175.
  2-Oxobutanoate <=> (S)-2-Aminobutanoate. (S)-2-Aminobutanoate + 2-Oxoglutarate <=> 2-Oxobutanoate + L-Glutamate (R10991, EC 2.6.1.42). Catalysed by branched-chain amino acid aminotransferase: FOB21_12500.
  (S)-2-Aminobutanoate => gamma-L-Glutamyl-L-2-aminobutyrate. ATP + L-Glutamate + (S)-2-Aminobutanoate <=> ADP + Orthophosphate + gamma-L-Glutamyl-L-2-aminobutyrate (R10993, EC 6.3.2.2). Catalysed by glutamate---cysteine ligase: FOB21_10420.
  gamma-L-Glutamyl-L-2-aminobutyrate => Ophthalmate. ATP + gamma-L-Glutamyl-L-2-aminobutyrate + Glycine <=> ADP + Orthophosphate + Ophthalmate (R10994, EC 6.3.2.3). Catalysed by glutathione synthase: gshB (FOB21_10585).
  O-Succinyl-L-homoserine => L-Homocysteine. O-Succinyl-L-homoserine + Hydrogen sulfide <=> L-Homocysteine + Succinate (R01288, EC 2.5.1.-). Catalysed by O-succinylhomoserine sulfhydrylase: FOB21_02420.
  L-Cysteine <=> Pyruvate. L-Cysteine + H2O <=> Hydrogen sulfide + Pyruvate + Ammonia (R00782, EC 4.4.1.13). Catalysed by cysteine-S-conjugate beta-lyase: FOB21_07570.
  3-Sulfino-L-alanine => 3-Sulfinylpyruvate. 3-Sulfino-L-alanine + 2-Oxoglutarate <=> 3-Sulfinylpyruvate + L-Glutamate (R02619, EC 2.6.1.1). Catalysed by aspartate aminotransferase: FOB21_04625.
  Mercaptopyruvate => Pyruvate. Mercaptopyruvate + Thioredoxin <=> Hydrogen sulfide + Pyruvate + Thioredoxin disulfide (R03105, EC 2.8.1.2). Catalysed by thiosulfate/3-mercaptopyruvate sulfurtransferase: FOB21_10380.
  L-Cysteine <=> Mercaptopyruvate. L-Cysteine + 2-Oxoglutarate <=> Mercaptopyruvate + Glutamate (R00896, EC 2.6.1.1). Catalysed by aspartate aminotransferase: FOB21_04625.
  L-Cysteate <=> 3-Sulfopyruvate. L-Cysteate + 2-Oxoglutarate <=> 3-Sulfopyruvate + L-Glutamate (R02433, EC 2.6.1.1). Catalysed by aspartate aminotransferase: FOB21_04625.
  L-Cystine => Thiocysteine. L-Cystine + H2O <=> Pyruvate + Ammonia + Thiocysteine (R02408, EC 4.4.1.13). Catalysed by cysteine-S-conjugate beta-lyase: FOB21_07570.
  O-Phospho-L-serine <=> 3-Phosphonooxypyruvate. O-Phospho-L-serine + 2-Oxoglutarate <=> 3-Phosphonooxypyruvate + L-Glutamate (R04173, EC 2.6.1.52). Catalysed by phosphoserine aminotransferase: serC (FOB21_05145).
  3-Phosphonooxypyruvate <=> 3-Phospho-D-glycerate. 3-Phospho-D-glycerate + NAD+ <=> 3-Phosphonooxypyruvate + NADH + H+ (R01513, EC 1.1.1.95). Catalysed by D-3-phosphoglycerate dehydrogenase / 2-oxoglutarate reductase: serA (FOB21_07830).
  O-Phospho-L-serine => L-Cysteine. O-Phospho-L-serine + Hydrogen sulfide <=> L-Cysteine + Orthophosphate (R07274, EC 2.5.1.47). Catalysed by cysteine synthase: cysK.
  1-Aminocyclopropane-1-carboxylate => 2-Oxobutanoate. 1-Aminocyclopropane-1-carboxylate + H2O <=> 2-Oxobutanoate + Ammonia (R00997, EC 3.5.99.7). Catalysed by 1-aminocyclopropane-1-carboxylate deaminase: FOB21_06155.
  O-Acetyl-L-serine => S-Sulfo-L-cysteine. O-Acetyl-L-serine + Thiosulfate <=> S-Sulfo-L-cysteine + Acetate (R03132, EC 2.5.1.144). Catalysed by S-sulfo-L-cysteine synthase (O-acetyl-L-serine-dependent): cysM (FOB21_06955).
  (2R)-3-Sulfolactate <=> 3-Sulfopyruvate. (2R)-3-Sulfolactate + NAD+ <=> 3-Sulfopyruvate + NADH + H+ (R07136, EC 1.1.1.37). Catalysed by malate dehydrogenase: FOB21_07180.

[Modules complete in this genome]
  Cysteine biosynthesis, serine => cysteine (M00021)
